Organism: Apilactobacillus bombintestini. Proteins placed by automatic annotation (unreviewed entries).

Sub-pathway: D-ribose 5-phosphate from D-ribulose 5-phosphate (non-oxidative stage)
Step 1 of 1: ribose-5-phosphate isomerase (EC 5.3.1.6). Genes: rpiA (D7I45_05230, A0A387AUA4)
  aldehydo-D-ribose 5-phosphate = D-ribulose 5-phosphate [RHEA:14657]

Sub-pathway: D-ribulose 5-phosphate from D-glucose 6-phosphate (oxidative stage)
Step 1 of 3: glucose-6-phosphate dehydrogenase (NADP(+)) (EC 1.1.1.49); glucose-6-phosphate dehydrogenase [NAD(P)(+)] (EC 1.1.1.363). Genes: zwf (D7I45_00105, A0A387AMV9)
  D-glucose 6-phosphate + NADP(+) = 6-phospho-D-glucono-1,5-lactone + NADPH + H(+) [RHEA:15841]
Step 3 of 3: phosphogluconate dehydrogenase (NADP(+)-dependent, decarboxylating) (EC 1.1.1.44). Genes: gndA (D7I45_00110, A0A387APT9)
  6-phospho-D-gluconate + NADP(+) = D-ribulose 5-phosphate + CO2 + NADPH [RHEA:10116]

Pathway: pentose phosphate pathway (carbohydrate degradation) in Apilactobacillus bombintestini.
